Monobactam biosynthesis - Leptothrix cholodnii
KEGG pathway lch00261
Organism: Leptothrix cholodnii (Prokaryotes > Bacteria > Betaproteobacteria > Leptothrix)
The steps and any description are KEGG's general ones. This genome's genes are matched to them by orthology.
Class: Metabolism > Biosynthesis of other secondary metabolites

Monobactams are beta-lactam antibiotics containing a monocyclic beta-lactam nucleus, which is structurally different from penicillin and cephalosporin core structures with another fused ring. This diagram shows biosynthesis of nocardicin A, a naturally occurring monobactam, via the pentapeptide formed by condensation of L-4-hydroxyphenylglycine (L-pHPG), L-arginine and L-serine. Other naturally occurring monobactams are also shown but the biosynthetic pathway is not yet fully characterized. Sulfazecin and other 3-aminomonobactamic acid derivatives are derived from serine or threonine, and tabtoxinine-beta-lactam is a phytotoxin. Aztreonam, a synthetic monobactam originally isolated as SQ 26,180 from Chromobacterium violaceum, is the first clinically used monobactam.

Reactions
- L-Aspartate => 4-Phospho-L-aspartate. ATP + L-Aspartate <=> ADP + 4-Phospho-L-aspartate (R00480, EC 2.7.2.4). Catalysed by aspartate kinase: Lcho_1674.
- Sulfate => Adenylyl sulfate. ATP + Sulfate <=> Diphosphate + Adenylyl sulfate (R00529, EC 2.7.7.4). Catalysed by sulfate adenylyltransferase subunit 1: Lcho_2788; sulfate adenylyltransferase subunit 2: Lcho_2787.
- Pyruvate + L-Aspartate 4-semialdehyde => (2S,4S)-4-Hydroxy-2,3,4,5-tetrahydrodipicolinate. L-Aspartate 4-semialdehyde + Pyruvate <=> (2S,4S)-4-Hydroxy-2,3,4,5-tetrahydrodipicolinate + H2O (R10147, EC 4.3.3.7). Catalysed by 4-hydroxy-tetrahydrodipicolinate synthase: Lcho_2640.
- (2S,4S)-4-Hydroxy-2,3,4,5-tetrahydrodipicolinate => 2,3,4,5-Tetrahydrodipicolinate. 2,3,4,5-Tetrahydrodipicolinate + NAD+ + H2O <=> (2S,4S)-4-Hydroxy-2,3,4,5-tetrahydrodipicolinate + NADH + H+ (R04198, EC 1.17.1.8). Catalysed by 4-hydroxy-tetrahydrodipicolinate reductase: Lcho_0476.
- (2S,4S)-4-Hydroxy-2,3,4,5-tetrahydrodipicolinate => 2,3,4,5-Tetrahydrodipicolinate. 2,3,4,5-Tetrahydrodipicolinate + NADP+ + H2O <=> (2S,4S)-4-Hydroxy-2,3,4,5-tetrahydrodipicolinate + NADPH + H+ (R04199, EC 1.17.1.8). Catalysed by 4-hydroxy-tetrahydrodipicolinate reductase: Lcho_0476.

Other genes on the map
- Lcho_1678: aspartate-semialdehyde dehydrogenase [K00133; EC 1.2.1.11]
